# Protein modification > glycosylation > N-linked glycosylation > complex N-glycan maturation > alpha-1,3-fucosyltransferase

Organism: Sorghum bicolor
Source: MapMan bin assignment (PLAZA 5.0)

Genes assigned to this bin (1):
- LOC8056895 (glycoprotein 3-alpha-L-fucosyltransferase A)

Identifier: 18.1.1.6.8
Parent bin: Protein modification > glycosylation > N-linked glycosylation > complex N-glycan maturation
